Organism: Aurantiacibacter gangjinensis. Proteins placed by automatic annotation (unreviewed entries).

Sub-pathway: L-isoleucine from 2-oxobutanoate
Step 1 of 4: acetolactate synthase (EC 2.2.1.6). Genes: AAW01_01905 (A0A0G9MQG4), AAW01_01900 (A0A0G9MTZ9)
  2 pyruvate + H(+) = (2S)-2-acetolactate + CO2 [RHEA:25249]
Step 2 of 4: ketol-acid reductoisomerase (NADP(+)) (EC 1.1.1.86); ketol-acid reductoisomerase [NAD(P)(+)] (EC 1.1.1.383). Genes: ilvC (AAW01_01890, A0A0G9MPZ7)
  (2R)-2,3-dihydroxy-3-methylbutanoate + NADP(+) = (2S)-2-acetolactate + NADPH + H(+) [RHEA:22068]
  (2R,3R)-2,3-dihydroxy-3-methylpentanoate + NADP(+) = (S)-2-ethyl-2-hydroxy-3-oxobutanoate + NADPH + H(+) [RHEA:13493]
Step 3 of 4: dihydroxy-acid dehydratase (EC 4.2.1.9). Genes: ilvD (AAW01_03165, A0A0G9MQK8)
  (2R)-2,3-dihydroxy-3-methylbutanoate = 3-methyl-2-oxobutanoate + H2O [RHEA:24809]
  (2R,3R)-2,3-dihydroxy-3-methylpentanoate = (S)-3-methyl-2-oxopentanoate + H2O [RHEA:27694]
Step 4 of 4: branched-chain-amino-acid transaminase (EC 2.6.1.42). Genes: AAW01_00165 (A0A0G9MP77)
  L-valine + 2-oxoglutarate = 3-methyl-2-oxobutanoate + L-glutamate [RHEA:24813]
  L-leucine + 2-oxoglutarate = 4-methyl-2-oxopentanoate + L-glutamate [RHEA:18321]
  L-isoleucine + 2-oxoglutarate = (S)-3-methyl-2-oxopentanoate + L-glutamate [RHEA:24801]

Pathway: L-isoleucine biosynthesis (amino-acid biosynthesis) in Aurantiacibacter gangjinensis.
